Organism: Rhadina sibilatrix. Proteins placed by automatic annotation (unreviewed entries).

Sub-pathway: UDP-alpha-D-glucuronate from UDP-alpha-D-glucose
Step 1 of 1: UDP-glucose 6-dehydrogenase (EC 1.1.1.22). Genes: Ugdh (RHASIB_R06096, A0A7L2NAW0)
  UDP-alpha-D-glucose + 2 NAD(+) + H2O = UDP-alpha-D-glucuronate + 2 NADH + 3 H(+) [RHEA:23596]

Pathway: UDP-alpha-D-glucuronate biosynthesis (nucleotide-sugar biosynthesis) in Rhadina sibilatrix.
